superpathway of adenosine nucleotides de novo biosynthesis II

Organism: Bifidobacterium breve 689b
Source: Bifidobacterium_breve_689b_PGDB PathoLogic 1.0 (computationally predicted pathway/genome database)

Steps:
[adenosine ribonucleotides de novo biosynthesis]
1. L-aspartate + IMP + GTP => N6-(1,2-dicarboxyethyl)AMP + phosphate + GDP + 2 H+ (EC 6.3.4.4; ADENYLOSUCCINATE-SYNTHASE-RXN)
   enzyme: Adenylosuccinate synthetase, encoded by purA (KFKCNJGC_00087)
2. N6-(1,2-dicarboxyethyl)AMP => AMP + fumarate (EC 4.3.2.2; AMPSYN-RXN)
   enzyme: Adenylosuccinate lyase, encoded by purB (KFKCNJGC_01423)
3. ATP + AMP <=> 2 ADP (EC 2.7.4.3; ADENYL-KIN-RXN)
   enzyme: Adenylate kinase, encoded by adk (KFKCNJGC_01680)
[adenosine deoxyribonucleotides de novo biosynthesis II]
4. ADP + a reduced thioredoxin => dADP + an oxidized thioredoxin + H2O (EC 1.17.4.1; ADPREDUCT-RXN)
   enzyme: Ribonucleoside-diphosphate reductase subunit beta nrdF2, encoded by nrdF2 (KFKCNJGC_01958)
   enzyme: Ribonucleoside-diphosphate reductase subunit alpha 1, encoded by nrdE1 (KFKCNJGC_01960)
5. ADP + a reduced NrdH glutaredoxin-like protein => dADP + an oxidized NrdH glutaredoxin-like protein + H2O (EC 1.17.4.1; RXN0-747)
   enzyme: Ribonucleoside-diphosphate reductase subunit beta nrdF2, encoded by nrdF2 (KFKCNJGC_01958)
   enzyme: Ribonucleoside-diphosphate reductase subunit alpha 1, encoded by nrdE1 (KFKCNJGC_01960)
6. ATP + dADP => ADP + dATP (EC 2.7.4.6; DADPKIN-RXN)
   no enzyme is linked to this step in the database
   follows step 4
7. formate + ATP + H+ => CO2 + dATP + H2O (EC 1.1.98.6; RXN0-745)
   enzyme: Anaerobic ribonucleoside-triphosphate reductase, encoded by nrdD (KFKCNJGC_01500)

Genes (6): purA, purB, adk, nrdF2, nrdE1, nrdD

Identifier: PWY-6126
Pathway class: Purine Nucleotide De Novo Biosynthesis
Sub-pathways: adenosine deoxyribonucleotides de novo biosynthesis II; adenosine ribonucleotides de novo biosynthesis
Linked pathways: IMP -> Inosine-5'-phosphate Biosynthesis; L-aspartate -> L-aspartate biosynthesis
Evidence: computational
